EMBL GEMs Devosia soli GH2 10: Nucleotides and nucleic acids
Organism: Devosia soli GH2 10
6 reactions and 5 genes.
The model file names no subsystems; reactions are grouped by the subsystem or pathway that their identifiers have in BiGG, VMH, KEGG or MetaCyc, so a group may be only a fragment of its pathway.

- H2O + 3'-AMP → Adenosine + Phosphate in the cytosol. 3  nucleotidase  3  AMP (EC 3.1.3.6), encoded by WP_046142147.1.
- H2O + 3'-UMP → Phosphate + Uridine in the cytosol. 3  nucleotidase  3  UMP (EC 3.1.3.6), encoded by WP_046142147.1.
- H2O + 3'-cmp → Cytidine + Phosphate in the cytosol. 3  nucleotidase  3  cMP (EC 3.1.3.6), encoded by WP_046142147.1.
- H2O + 3'-GMP → Guanosine + Phosphate in the cytosol. 3  nucleotidase  guanosine 3  phosphate (EC 3.1.3.6), encoded by WP_046142147.1.
- ATP + N2-Formyl-N1-(5-phospho-D-ribosyl)glycinamide + L-Glutamine + H2O → ADP + 2-(Formamido)-N1-(5-phospho-D-ribosyl)acetamidine + L-Glutamate + 2 H+ + Phosphate in the cytosol. Phosphoribosylformylglycinamidine synthase (EC 6.3.5.3), encoded by WP_046141915.1 and WP_046141918.1 and WP_046141920.1.
- 2 H2O + O2 + Urate → Allantoin + CO2 + Hydrogen peroxide in the cytosol. Uricase (EC 1.7.3.3), encoded by WP_046142270.1.

Genes: WP_046142147.1, WP_046141915.1, WP_046141918.1, WP_046141920.1, WP_046142270.1